One subsystem of 16bestgem Fragilariopsis cylindrus, a genome-scale metabolic model of Fragilariopsis cylindrus: 5 reactions and 59 genes.

reaction | equation | compartment | EC | gene rule | PMID
GSHTRAN-RXN | glutathione + RX => a glutathione-S-conjugate + Halide | cytosol | - | (FRACYDRAFT_196320) or (FRACYDRAFT_254343 and FRACYDRAFT_248060) or (FRACYDRAFT_166712) or (FRACYDRAFT_260823) or (FRACYDRAFT_197737) or (FRACYDRAFT_168302 and FRACYDRAFT_155497 and FRACYDRAFT_165441 and FRACYDRAFT_165458) or (FRACYDRAFT_184106) or (FRACYDRAFT_172321) or (FRACYDRAFT_144916) or (FRACYDRAFT_229440) or (FRACYDRAFT_229124) or (FRACYDRAFT_267582) or (FRACYDRAFT_161385) or (FRACYDRAFT_235144 and FRACYDRAFT_251055) or (FRACYDRAFT_164287) or (FRACYDRAFT_232079 and FRACYDRAFT_239520 and FRACYDRAFT_193607 and FRACYDRAFT_234941) or (FRACYDRAFT_180972) or (FRACYDRAFT_234941) or (FRACYDRAFT_143716 and FRACYDRAFT_192656 and FRACYDRAFT_270628 and FRACYDRAFT_144575) or (FRACYDRAFT_236821 and FRACYDRAFT_144916) or (FRACYDRAFT_251055) or (FRACYDRAFT_193607) or (FRACYDRAFT_232390) or (FRACYDRAFT_188657 and FRACYDRAFT_270991) or (FRACYDRAFT_182231) or (FRACYDRAFT_239520) or (FRACYDRAFT_232079) or (FRACYDRAFT_197737 and FRACYDRAFT_235144 and FRACYDRAFT_251055) or (FRACYDRAFT_220606) or (FRACYDRAFT_277793) or (FRACYDRAFT_139543) or (FRACYDRAFT_269739) or (FRACYDRAFT_155065) or (FRACYDRAFT_235144) or (FRACYDRAFT_182589 and FRACYDRAFT_209914) or (FRACYDRAFT_231912) or (FRACYDRAFT_263339) or (FRACYDRAFT_268110 and FRACYDRAFT_231912) or (FRACYDRAFT_224330 and FRACYDRAFT_139543) or (FRACYDRAFT_265664 and FRACYDRAFT_268729) | -
RXN-6641 | a glutathione-S-conjugate + H2O => an (L-cysteinylglycine)-S-conjugate + L-glutamate | cytosol | - | (FRACYDRAFT_179608) or (FRACYDRAFT_229350) | -
TRANS-RXN-358 | a glutathione-S-conjugate [cytosol] + ATP [cytosol] + H2O [cytosol] => a glutathione-S-conjugate [extracellular] + ADP [cytosol] + phosphate [cytosol] + H+ [cytosol] | several | - | (FRACYDRAFT_211722) or (FRACYDRAFT_171975 and FRACYDRAFT_188512) | -
L-cysteine-S-conjugate thiol-lyase (deaminating) | an L-cysteine-S-conjugate + H2O => a thiol + pyruvate + ammonium | cytosol | - | (FRACYDRAFT_157973) or (FRACYDRAFT_226930 and FRACYDRAFT_192026 and FRACYDRAFT_259901) or (FRACYDRAFT_195837) or (FRACYDRAFT_192026) or (FRACYDRAFT_190993) | -
S-adenosyl-L-methionine:thiol S-methyltransferase | S-adenosyl-L-methionine + a thiol => S-adenosyl-L-homocysteine + a methyl thioether + H+ | cytosol | - | FRACYDRAFT_161699 | -

Subsystem: glutathione-mediated detoxification II